# Cytoskeleton organisation > microfilament network > myosin microfilament-based motor protein activities > myosin receptor (MyoB)

Organism: Sorghum bicolor
Source: MapMan bin assignment (PLAZA 5.0)

Genes assigned to this bin (6):
- LOC8054309 (myosin-binding protein 2)
- LOC8059474 (myosin-binding protein 1)
- LOC8062924 (myosin-binding protein 3)
- LOC8079280 (myosin-binding protein 1)
- LOC8081242 (probable myosin-binding protein 5)
- LOC8082144 (probable myosin-binding protein 4)

Identifier: 20.2.4.3
Parent bin: Cytoskeleton organisation > microfilament network > myosin microfilament-based motor protein activities
